A KEGG organism pathway
Organism: Agrilus planipennis (emerald ash borer) (Eukaryotes > Animals > Insects > Coleoptera)
The steps and any description are KEGG's general ones. This genome's genes are matched to them by orthology.

Reactions
* 1-Methylxanthine => 1-Methyluric acid. 1-Methylxanthine + H2O + Oxygen <=> 1-Methyluric acid + Hydrogen peroxide (R07942, EC 1.17.3.2). Catalysed by xanthine dehydrogenase/oxidase: 112906752, ry (108745235), 108745232.
* 1,3,7-Trimethyluric acid => 3,6,8-Trimethylallantoin. 1,3,7-Trimethyluric acid + Oxygen + 2 H2O <=> 3,6,8-Trimethylallantoin + CO2 + Hydrogen peroxide (R07981, EC 1.7.3.3). Catalysed by urate oxidase: 108738723.
* 1,7-Dimethylxanthine => 1,7-Dimethyluric acid. 1,7-Dimethylxanthine + Oxygen + H2O <=> 1,7-Dimethyluric acid + Hydrogen peroxide (R07977, EC 1.17.3.2). Catalysed by xanthine dehydrogenase/oxidase: 112906752, ry, 108745232.
* Theobromine => 3,7-Dimethyluric acid. Theobromine + H2O + Oxygen <=> 3,7-Dimethyluric acid + Hydrogen peroxide (R07978, EC 1.17.3.2). Catalysed by xanthine dehydrogenase/oxidase: 112906752, ry, 108745232.
* 7-Methylxanthine => 7-Methyluric acid. 7-Methylxanthine + Oxygen + H2O <=> 7-Methyluric acid + Hydrogen peroxide (R07979, EC 1.17.3.2). Catalysed by xanthine dehydrogenase/oxidase: 112906752, ry, 108745232.

This pathway is Caffeine metabolism - Agrilus planipennis (emerald ash borer).
KEGG pathway apln00232
Class: Metabolism > Biosynthesis of other secondary metabolites
